L-lysine degradation via saccharopine pathway in Drosophila grimshawi

Class: Amino-acid degradation. Proteins placed by automatic annotation (unreviewed entries).

Sub-pathway: glutaryl-CoA from L-lysine
Step 1 of 6: saccharopine dehydrogenase (NADP(+), L-lysine-forming) (EC 1.5.1.8); saccharopine dehydrogenase (NAD(+), L-glutamate-forming) (EC 1.5.1.9). Genes: Dgri\GH11382 (Dgri_GH11382, B4JA33)
  L-saccharopine + NADP(+) + H2O = L-lysine + 2-oxoglutarate + NADPH + H(+) [RHEA:19373]
  L-saccharopine + NAD(+) + H2O = (S)-2-amino-6-oxohexanoate + L-glutamate + NADH + H(+) [RHEA:24520]

Not placed at a step:
Other members. Genes: Dgri\GH18804 (Dgri_GH18804, B4JFW2), Dgri\GH18803 (Dgri_GH18803, B4JFW3)
